FAD biosynthesis in Fulvimarina pelagi HTCC2506

Class: Cofactor biosynthesis. Proteins placed by automatic annotation (unreviewed entries).

Sub-pathway: FAD from FMN
Step 1 of 1: FAD synthase (EC 2.7.7.2); riboflavin kinase (EC 2.7.1.26). Genes: FP2506_15084 (Q0G3R3)
  FMN + ATP + H(+) = FAD + diphosphate [RHEA:17237]
  riboflavin + ATP = FMN + ADP + H(+) [RHEA:14357]
